Alanine and Aspartate Metabolism in Salegentibacter holothuriorum DSM 23405
Subsystem of EMBL GEMs Salegentibacter holothuriorum DSM 23405, a genome-scale metabolic model of Salegentibacter holothuriorum DSM 23405. It holds 6 reactions and 9 genes.
The model file names no subsystems; reactions are grouped by the subsystem or pathway that their identifiers have in BiGG, VMH, KEGG or MetaCyc, so a group may be only a fragment of its pathway.

reaction | equation | compartment | EC | gene rule | PMID
Alanine racemase | L-Alanine <=> D-Alanine | cytosol | 5.1.1.1 | WP_079720164.1 | -
L-alanine transaminase | 2-Oxoglutarate + L-Alanine <=> L-Glutamate + Pyruvate | cytosol | 2.6.1.2 | WP_079721261.1 or WP_079721628.1 | -
Aspartate transaminase | 2-Oxoglutarate + L-Aspartate <=> L-Glutamate + Oxaloacetate | cytosol | 2.6.1.1 | WP_079720758.1 or WP_079721261.1 or WP_079721570.1 or WP_079721628.1 | -
L-asparaginase | L-Asparagine + H2O => L-Aspartate + Ammonium | periplasm | 3.5.1.38 | WP_079720622.1 | -
L-asparaginase | L-Asparagine + H2O => L-Aspartate + Ammonium | cytosol | 3.5.1.38 | WP_079720622.1 or WP_079720738.1 | -
Asparagine synthase (glutamine-hydrolysing) | L-Aspartate + ATP + L-Glutamine + H2O => AMP + L-Asparagine + L-Glutamate + H+ + Diphosphate | cytosol | 6.3.5.4 | WP_079720567.1 or WP_079720865.1 | -